# Aminobenzoate degradation - Ktedonobacteria bacterium brp13
KEGG pathway kbb00627
Organism: Ktedonobacteria bacterium brp13 (Prokaryotes > Bacteria > Chloroflexota > unclassified Ktedonobacteria)
Genes are placed on KEGG's reference pathway by orthology. The organism may not use every step.
Class: Metabolism > Xenobiotics biodegradation and metabolism

Reactions:
- Benzoyl phosphate => Benzoate. Benzoyl phosphate + H2O <=> Benzoate + Orthophosphate (R01421, EC 3.6.1.7). Catalysed by acylphosphatase: ccbrp13_59130.
- Parathion => Paraoxon. Parathion + [Reduced NADPH---hemoprotein reductase] + Oxygen <=> Paraoxon + [Oxidized NADPH---hemoprotein reductase] + Sulfur + H2O (R05259, EC 1.14.14.1). Catalysed by cytochrome P450 / NADPH-cytochrome P450 reductase: ccbrp13_34750.
- Links Ferulate and Feruloyl-CoA. Ferulate + CoA + ATP <=> Feruloyl-CoA + Products of ATP breakdown (R05744, EC 6.2.1.34). Catalysed by trans-feruloyl-CoA synthase: ccbrp13_29710.
- Crotonoyl-CoA => (S)-3-Hydroxybutanoyl-CoA. (S)-3-Hydroxybutanoyl-CoA <=> Crotonoyl-CoA + H2O (R03026, EC 4.2.1.17). Catalysed by enoyl-CoA hydratase: ccbrp13_49720.
- Benzamide => Benzoate. Benzamide + H2O <=> Benzoate + Ammonia (R05590, EC 3.5.1.4). Catalysed by amidase: ccbrp13_24630, ccbrp13_68380.
